Clusters of the STRING functional association network
Organism: Diploscapter pachys

Chaperonin-mediated protein folding: WR25_15712 (Uncharacterized protein); WR25_11473 (Uncharacterized protein); WR25_12385 (Uncharacterized protein); WR25_24596 (T-complex protein 1 subunit delta); WR25_04099 (Uncharacterized protein); WR25_12508 (Prefoldin subunit 4); WR25_17389 (Uncharacterized protein); WR25_25342 (C-type lectin domain-containing protein); WR25_18198 (ZP domain-containing protein); WR25_19049 (Uncharacterized protein); WR25_09364 (Uncharacterized protein); WR25_07494 (Uncharacterized protein); WR25_24632 (Uncharacterized protein); WR25_02965 (Uncharacterized protein); WR25_14675 (Uncharacterized protein); WR25_05209 (T-complex protein 1 subunit eta); WR25_25071 (T-complex protein 1 subunit gamma); WR25_25074 (Uncharacterized protein); WR25_25269 (T-complex protein 1 subunit eta); WR25_01132 (Uncharacterized protein); WR25_09293 (Uncharacterized protein); WR25_26326 (Uncharacterized protein); WR25_22047 (Uncharacterized protein); WR25_04432 (T-complex protein 1 subunit delta); WR25_08228 (Uncharacterized protein); WR25_13173 (Prefoldin subunit 3); WR25_14944 (Uncharacterized protein); WR25_08308 (Uncharacterized protein); WR25_06223 (Uncharacterized protein); WR25_06224 (Uncharacterized protein)
Chaperonin-containing T-complex: WR25_15712 (Uncharacterized protein); WR25_12385 (Uncharacterized protein); WR25_24596 (T-complex protein 1 subunit delta); WR25_17389 (Uncharacterized protein); WR25_09364 (Uncharacterized protein); WR25_02965 (Uncharacterized protein); WR25_05209 (T-complex protein 1 subunit eta); WR25_25071 (T-complex protein 1 subunit gamma); WR25_25074 (Uncharacterized protein); WR25_25269 (T-complex protein 1 subunit eta); WR25_09293 (Uncharacterized protein); WR25_26326 (Uncharacterized protein); WR25_22047 (Uncharacterized protein); WR25_04432 (T-complex protein 1 subunit delta); WR25_06223 (Uncharacterized protein); WR25_06224 (Uncharacterized protein)
Chaperonin-containing T-complex: WR25_24596 (T-complex protein 1 subunit delta); WR25_02965 (Uncharacterized protein); WR25_05209 (T-complex protein 1 subunit eta); WR25_25074 (Uncharacterized protein); WR25_26326 (Uncharacterized protein); WR25_06223 (Uncharacterized protein)
Chaperonin-containing T-complex: WR25_15712 (Uncharacterized protein); WR25_17389 (Uncharacterized protein); WR25_09364 (Uncharacterized protein); WR25_25269 (T-complex protein 1 subunit eta); WR25_22047 (Uncharacterized protein); WR25_04432 (T-complex protein 1 subunit delta)
Mixed, incl. Fibrinogen-like, C-terminal, and Tyrosine-protein kinase ephrin type A/B receptor-like: WR25_18065 (Fibrinogen C-terminal domain-containing protein); WR25_18063 (Fibrinogen C-terminal domain-containing protein); WR25_23743 (Uncharacterized protein); WR25_01754 (Uncharacterized protein); WR25_23783 (Uncharacterized protein); WR25_05809 (Uncharacterized protein); WR25_05811 (Uncharacterized protein); WR25_05810 (HYR domain-containing protein); WR25_05814 (Uncharacterized protein); WR25_08055 (Fn3_like domain-containing protein); WR25_04215 (ZP domain-containing protein); WR25_03541 (Uncharacterized protein); WR25_26877 (DUF148 domain-containing protein); WR25_04925 (GSDH domain-containing protein); WR25_18557 (Uncharacterized protein); WR25_12219 (WD_REPEATS_REGION domain-containing protein); WR25_12226 (ZP domain-containing protein); WR25_06789 (Uncharacterized protein); WR25_00044 (Uncharacterized protein); WR25_18702 (Uncharacterized protein); WR25_27111 (VWFD domain-containing protein); WR25_11940 (VWFD domain-containing protein); WR25_22476 (Uncharacterized protein); WR25_19964 (Uncharacterized protein); WR25_15747 (Peptidase S1 domain-containing protein); WR25_09235 (Uncharacterized protein); WR25_22383 (Uncharacterized protein); WR25_22382 (EGF-like domain-containing protein); WR25_09061 (Peptidase S1 domain-containing protein); WR25_19815 (Uncharacterized protein); WR25_24965 (Integrin_alpha2 domain-containing protein); WR25_13775 (Integrin beta); WR25_26212 (Uncharacterized protein); WR25_07566 (CRAL-TRIO domain-containing protein); WR25_06539 (Fibrinogen C-terminal domain-containing protein); WR25_09019 (Uncharacterized protein); WR25_27217 (Fibrinogen C-terminal domain-containing protein)
Prefoldin complex: WR25_11473 (Uncharacterized protein); WR25_04099 (Uncharacterized protein); WR25_12508 (Prefoldin subunit 4); WR25_25342 (C-type lectin domain-containing protein); WR25_18198 (ZP domain-containing protein); WR25_19049 (Uncharacterized protein); WR25_14675 (Uncharacterized protein); WR25_01132 (Uncharacterized protein); WR25_08228 (Uncharacterized protein); WR25_13173 (Prefoldin subunit 3); WR25_14944 (Uncharacterized protein); WR25_08308 (Uncharacterized protein)
Prefoldin: WR25_04099 (Uncharacterized protein); WR25_12508 (Prefoldin subunit 4); WR25_01132 (Uncharacterized protein); WR25_13173 (Prefoldin subunit 3); WR25_14944 (Uncharacterized protein)
Mixed, incl. Fibrinogen-like, C-terminal, and Tyrosine-protein kinase ephrin type A/B receptor-like: WR25_18065 (Fibrinogen C-terminal domain-containing protein); WR25_18063 (Fibrinogen C-terminal domain-containing protein); WR25_23743 (Uncharacterized protein); WR25_01754 (Uncharacterized protein); WR25_23783 (Uncharacterized protein); WR25_05809 (Uncharacterized protein); WR25_05811 (Uncharacterized protein); WR25_05810 (HYR domain-containing protein); WR25_05814 (Uncharacterized protein); WR25_04215 (ZP domain-containing protein); WR25_03541 (Uncharacterized protein); WR25_26877 (DUF148 domain-containing protein); WR25_12226 (ZP domain-containing protein); WR25_06789 (Uncharacterized protein); WR25_00044 (Uncharacterized protein); WR25_27111 (VWFD domain-containing protein); WR25_11940 (VWFD domain-containing protein); WR25_22476 (Uncharacterized protein); WR25_19964 (Uncharacterized protein); WR25_15747 (Peptidase S1 domain-containing protein); WR25_22383 (Uncharacterized protein); WR25_22382 (EGF-like domain-containing protein); WR25_09061 (Peptidase S1 domain-containing protein); WR25_19815 (Uncharacterized protein); WR25_24965 (Integrin_alpha2 domain-containing protein); WR25_13775 (Integrin beta); WR25_26212 (Uncharacterized protein); WR25_06539 (Fibrinogen C-terminal domain-containing protein); WR25_09019 (Uncharacterized protein); WR25_27217 (Fibrinogen C-terminal domain-containing protein)
Mixed, incl. Fibrinogen-like, C-terminal, and Von Willebrand factor (vWF) type D domain: WR25_18065 (Fibrinogen C-terminal domain-containing protein); WR25_18063 (Fibrinogen C-terminal domain-containing protein); WR25_23743 (Uncharacterized protein); WR25_01754 (Uncharacterized protein); WR25_05809 (Uncharacterized protein); WR25_05811 (Uncharacterized protein); WR25_05810 (HYR domain-containing protein); WR25_05814 (Uncharacterized protein); WR25_26877 (DUF148 domain-containing protein); WR25_06789 (Uncharacterized protein); WR25_00044 (Uncharacterized protein); WR25_27111 (VWFD domain-containing protein); WR25_11940 (VWFD domain-containing protein); WR25_22476 (Uncharacterized protein); WR25_19964 (Uncharacterized protein); WR25_15747 (Peptidase S1 domain-containing protein); WR25_22383 (Uncharacterized protein); WR25_22382 (EGF-like domain-containing protein); WR25_09061 (Peptidase S1 domain-containing protein); WR25_19815 (Uncharacterized protein); WR25_24965 (Integrin_alpha2 domain-containing protein); WR25_13775 (Integrin beta); WR25_26212 (Uncharacterized protein); WR25_06539 (Fibrinogen C-terminal domain-containing protein); WR25_27217 (Fibrinogen C-terminal domain-containing protein)
Detoxification of Reactive Oxygen Species, and Protein repair: WR25_04157 (Uncharacterized protein); WR25_15756 (Thioredoxin domain-containing protein); WR25_26152 (Superoxide dismutase [Cu-Zn]); WR25_18797 (Uncharacterized protein); WR25_24623 (Thioredoxin domain-containing protein); WR25_23923 (Thioredoxin domain-containing protein); WR25_03999 (Protein kinase domain-containing protein); WR25_20800 (DJ-1_PfpI domain-containing protein); WR25_06867 (Uncharacterized protein); WR25_12516 (Thioredoxin domain-containing protein); WR25_10518 (Catalase); WR25_15812 (Catalase domain-containing protein); WR25_18377 (Uncharacterized protein); WR25_20368 (Metallophos domain-containing protein); WR25_20539 (Pyr_redox_2 domain-containing protein); WR25_10294 (Sod_Cu domain-containing protein); WR25_21942 (Uncharacterized protein); WR25_22953 (Thioredoxin domain-containing protein); WR25_07741 (PMSR domain-containing protein); WR25_25046 (Thioredoxin domain-containing protein); WR25_17469 (Thyroglobulin type-1 domain-containing protein); WR25_05640 (Uncharacterized protein); WR25_24225 (TPR_REGION domain-containing protein); WR25_11237 (Uncharacterized protein); WR25_23909 (PMSR domain-containing protein); WR25_16653 (Thyroglobulin type-1 domain-containing protein); WR25_01932 (Peptide-methionine (R)-S-oxide reductase); WR25_05543 (Uncharacterized protein); WR25_18911 (Sod_Fe_C domain-containing protein); WR25_18910 (Sod_Fe_N domain-containing protein); WR25_25935 (Uncharacterized protein); WR25_20621 (Thioredoxin); WR25_08316 (Uncharacterized protein); WR25_03302 (Superoxide dismutase [Cu-Zn]); WR25_07737 (Uncharacterized protein); WR25_02585 (Thioredoxin domain-containing protein); WR25_21676 (Thioredoxin domain-containing protein); WR25_09459 (Uncharacterized protein); WR25_04600 (Peptide-methionine (R)-S-oxide reductase); WR25_24219 (DJ-1_PfpI domain-containing protein); WR25_17728 (Superoxide dismutase [Cu-Zn]); WR25_01613 (Thioredoxin domain-containing protein); WR25_15617 (Sod_Cu domain-containing protein); WR25_23766 (Pyr_redox_2 domain-containing protein); WR25_09955 (HTH araC/xylS-type domain-containing protein); WR25_13768 (Catalase_C domain-containing protein); WR25_13608 (Uncharacterized protein)
Mixed, incl. Protein repair, and Peroxiredoxin, C-terminal: WR25_04157 (Uncharacterized protein); WR25_15756 (Thioredoxin domain-containing protein); WR25_18797 (Uncharacterized protein); WR25_24623 (Thioredoxin domain-containing protein); WR25_23923 (Thioredoxin domain-containing protein); WR25_06867 (Uncharacterized protein); WR25_12516 (Thioredoxin domain-containing protein); WR25_18377 (Uncharacterized protein); WR25_20539 (Pyr_redox_2 domain-containing protein); WR25_21942 (Uncharacterized protein); WR25_22953 (Thioredoxin domain-containing protein); WR25_07741 (PMSR domain-containing protein); WR25_25046 (Thioredoxin domain-containing protein); WR25_24225 (TPR_REGION domain-containing protein); WR25_11237 (Uncharacterized protein); WR25_23909 (PMSR domain-containing protein); WR25_01932 (Peptide-methionine (R)-S-oxide reductase); WR25_25935 (Uncharacterized protein); WR25_20621 (Thioredoxin); WR25_08316 (Uncharacterized protein); WR25_07737 (Uncharacterized protein); WR25_02585 (Thioredoxin domain-containing protein); WR25_21676 (Thioredoxin domain-containing protein); WR25_09459 (Uncharacterized protein); WR25_04600 (Peptide-methionine (R)-S-oxide reductase); WR25_01613 (Thioredoxin domain-containing protein); WR25_23766 (Pyr_redox_2 domain-containing protein)
Detoxification of Reactive Oxygen Species, and Latent infection - Other responses of Mtb to phagocytosis: WR25_04157 (Uncharacterized protein); WR25_15756 (Thioredoxin domain-containing protein); WR25_24623 (Thioredoxin domain-containing protein); WR25_23923 (Thioredoxin domain-containing protein); WR25_20539 (Pyr_redox_2 domain-containing protein); WR25_07741 (PMSR domain-containing protein); WR25_25046 (Thioredoxin domain-containing protein); WR25_24225 (TPR_REGION domain-containing protein); WR25_11237 (Uncharacterized protein); WR25_25935 (Uncharacterized protein); WR25_20621 (Thioredoxin); WR25_08316 (Uncharacterized protein); WR25_07737 (Uncharacterized protein); WR25_02585 (Thioredoxin domain-containing protein); WR25_09459 (Uncharacterized protein); WR25_01613 (Thioredoxin domain-containing protein); WR25_23766 (Pyr_redox_2 domain-containing protein)
Detoxification of Reactive Oxygen Species: WR25_04157 (Uncharacterized protein); WR25_15756 (Thioredoxin domain-containing protein); WR25_24623 (Thioredoxin domain-containing protein); WR25_20539 (Pyr_redox_2 domain-containing protein); WR25_11237 (Uncharacterized protein); WR25_20621 (Thioredoxin); WR25_08316 (Uncharacterized protein); WR25_07737 (Uncharacterized protein); WR25_02585 (Thioredoxin domain-containing protein); WR25_09459 (Uncharacterized protein); WR25_01613 (Thioredoxin domain-containing protein); WR25_23766 (Pyr_redox_2 domain-containing protein)
Redox-active center, and Peroxiredoxin, AhpC-type: WR25_24623 (Thioredoxin domain-containing protein); WR25_20621 (Thioredoxin); WR25_08316 (Uncharacterized protein); WR25_01613 (Thioredoxin domain-containing protein); WR25_23766 (Pyr_redox_2 domain-containing protein)
Mixed, incl. Selenocysteine insertion sequence binding, and SelR domain: WR25_18797 (Uncharacterized protein); WR25_06867 (Uncharacterized protein); WR25_12516 (Thioredoxin domain-containing protein); WR25_18377 (Uncharacterized protein); WR25_21942 (Uncharacterized protein); WR25_23909 (PMSR domain-containing protein); WR25_01932 (Peptide-methionine (R)-S-oxide reductase); WR25_04600 (Peptide-methionine (R)-S-oxide reductase)
Mixed, incl. Fibrinogen-like, C-terminal, and Von Willebrand factor (vWF) type D domain: WR25_18065 (Fibrinogen C-terminal domain-containing protein); WR25_18063 (Fibrinogen C-terminal domain-containing protein); WR25_01754 (Uncharacterized protein); WR25_05809 (Uncharacterized protein); WR25_05811 (Uncharacterized protein); WR25_05810 (HYR domain-containing protein); WR25_05814 (Uncharacterized protein); WR25_26877 (DUF148 domain-containing protein); WR25_06789 (Uncharacterized protein); WR25_27111 (VWFD domain-containing protein); WR25_11940 (VWFD domain-containing protein); WR25_22476 (Uncharacterized protein); WR25_19964 (Uncharacterized protein); WR25_22383 (Uncharacterized protein); WR25_22382 (EGF-like domain-containing protein); WR25_09061 (Peptidase S1 domain-containing protein); WR25_24965 (Integrin_alpha2 domain-containing protein); WR25_13775 (Integrin beta); WR25_06539 (Fibrinogen C-terminal domain-containing protein); WR25_27217 (Fibrinogen C-terminal domain-containing protein)
Reactive oxygen species metabolic process: WR25_26152 (Superoxide dismutase [Cu-Zn]); WR25_10518 (Catalase); WR25_15812 (Catalase domain-containing protein); WR25_20368 (Metallophos domain-containing protein); WR25_10294 (Sod_Cu domain-containing protein); WR25_17469 (Thyroglobulin type-1 domain-containing protein); WR25_05640 (Uncharacterized protein); WR25_16653 (Thyroglobulin type-1 domain-containing protein); WR25_18911 (Sod_Fe_C domain-containing protein); WR25_18910 (Sod_Fe_N domain-containing protein); WR25_03302 (Superoxide dismutase [Cu-Zn]); WR25_24219 (DJ-1_PfpI domain-containing protein); WR25_17728 (Superoxide dismutase [Cu-Zn]); WR25_15617 (Sod_Cu domain-containing protein); WR25_09955 (HTH araC/xylS-type domain-containing protein); WR25_13768 (Catalase_C domain-containing protein); WR25_13608 (Uncharacterized protein)
Superoxide dismutase activity, and Catalase superfamily: WR25_10518 (Catalase); WR25_20368 (Metallophos domain-containing protein); WR25_10294 (Sod_Cu domain-containing protein); WR25_17469 (Thyroglobulin type-1 domain-containing protein); WR25_05640 (Uncharacterized protein); WR25_18911 (Sod_Fe_C domain-containing protein); WR25_18910 (Sod_Fe_N domain-containing protein); WR25_24219 (DJ-1_PfpI domain-containing protein); WR25_17728 (Superoxide dismutase [Cu-Zn]); WR25_15617 (Sod_Cu domain-containing protein)
Superoxide dismutase-like, copper/zinc binding domain superfamily, and Response to methylglyoxal: WR25_20368 (Metallophos domain-containing protein); WR25_17469 (Thyroglobulin type-1 domain-containing protein); WR25_18910 (Sod_Fe_N domain-containing protein); WR25_24219 (DJ-1_PfpI domain-containing protein); WR25_15617 (Sod_Cu domain-containing protein)
Superoxide dismutase activity, and Hydrogen peroxide: WR25_10518 (Catalase); WR25_10294 (Sod_Cu domain-containing protein); WR25_05640 (Uncharacterized protein); WR25_18911 (Sod_Fe_C domain-containing protein); WR25_17728 (Superoxide dismutase [Cu-Zn])
Mixed, incl. Protein complex involved in cell adhesion, and Tyrosine-protein kinase ephrin type A/B receptor-like: WR25_18065 (Fibrinogen C-terminal domain-containing protein); WR25_05809 (Uncharacterized protein); WR25_05811 (Uncharacterized protein); WR25_05810 (HYR domain-containing protein); WR25_05814 (Uncharacterized protein); WR25_06789 (Uncharacterized protein); WR25_27111 (VWFD domain-containing protein); WR25_11940 (VWFD domain-containing protein); WR25_22476 (Uncharacterized protein); WR25_22383 (Uncharacterized protein); WR25_22382 (EGF-like domain-containing protein); WR25_24965 (Integrin_alpha2 domain-containing protein); WR25_13775 (Integrin beta); WR25_27217 (Fibrinogen C-terminal domain-containing protein)
Mixed, incl. Prolyl 4-hydroxylase, and Plasma lipoprotein remodeling: WR25_27121 (Uncharacterized protein); WR25_14438 (Thioredoxin domain-containing protein); WR25_03888 (Peptidyl-prolyl cis-trans isomerase); WR25_01053 (Thioredoxin domain-containing protein); WR25_16535 (Fe2OG dioxygenase domain-containing protein); WR25_24631 (Uncharacterized protein); WR25_24630 (Fe2OG dioxygenase domain-containing protein); WR25_24629 (Uncharacterized protein); WR25_24413 (Fe2OG dioxygenase domain-containing protein); WR25_06420 (Uncharacterized protein); WR25_22465 (Thioredoxin domain-containing protein); WR25_19369 (Protein disulfide-isomerase); WR25_04192 (Uncharacterized protein); WR25_26826 (VWFD domain-containing protein); WR25_03657 (Thioredoxin domain-containing protein); WR25_23676 (Thioredoxin domain-containing protein); WR25_10631 (Uncharacterized protein); WR25_19855 (Uncharacterized protein); WR25_24237 (Uncharacterized protein); WR25_06065 (Uncharacterized protein); WR25_04453 (Uncharacterized protein); WR25_01019 (Fe2OG dioxygenase domain-containing protein); WR25_18696 (Fe2OG dioxygenase domain-containing protein)
Mixed, incl. Prolyl 4-hydroxylase, and Procollagen-proline 4-dioxygenase complex: WR25_27121 (Uncharacterized protein); WR25_03888 (Peptidyl-prolyl cis-trans isomerase); WR25_16535 (Fe2OG dioxygenase domain-containing protein); WR25_24631 (Uncharacterized protein); WR25_24630 (Fe2OG dioxygenase domain-containing protein); WR25_24413 (Fe2OG dioxygenase domain-containing protein); WR25_06420 (Uncharacterized protein); WR25_19369 (Protein disulfide-isomerase); WR25_23676 (Thioredoxin domain-containing protein); WR25_10631 (Uncharacterized protein); WR25_06065 (Uncharacterized protein); WR25_01019 (Fe2OG dioxygenase domain-containing protein)
Procollagen-proline dioxygenase activity, and Procollagen-proline 4-dioxygenase complex: WR25_27121 (Uncharacterized protein); WR25_16535 (Fe2OG dioxygenase domain-containing protein); WR25_24630 (Fe2OG dioxygenase domain-containing protein); WR25_24413 (Fe2OG dioxygenase domain-containing protein); WR25_06420 (Uncharacterized protein); WR25_19369 (Protein disulfide-isomerase); WR25_06065 (Uncharacterized protein)
Tyrosine-protein kinase ephrin type A/B receptor-like, and HYR domain: WR25_05809 (Uncharacterized protein); WR25_05811 (Uncharacterized protein); WR25_05810 (HYR domain-containing protein); WR25_05814 (Uncharacterized protein); WR25_22476 (Uncharacterized protein); WR25_22383 (Uncharacterized protein); WR25_22382 (EGF-like domain-containing protein)
Plasma lipoprotein remodeling, and Cadherin binding: WR25_14438 (Thioredoxin domain-containing protein); WR25_22465 (Thioredoxin domain-containing protein); WR25_04192 (Uncharacterized protein); WR25_26826 (VWFD domain-containing protein); WR25_19855 (Uncharacterized protein); WR25_24237 (Uncharacterized protein); WR25_04453 (Uncharacterized protein)
Hsp70 protein, and MreB/Mbl protein: WR25_16254 (Uncharacterized protein); WR25_19558 (Uncharacterized protein); WR25_27026 (Uncharacterized protein); WR25_14004 (Uncharacterized protein); WR25_21970 (Uncharacterized protein); WR25_16345 (Uncharacterized protein); WR25_12582 (Uncharacterized protein); WR25_15067 (Uncharacterized protein)
Cellular response to dsRNA, and WW domain binding: WR25_17385 (Uncharacterized protein); WR25_07530 (Uncharacterized protein); WR25_20873 (WW domain-containing protein); WR25_22502 (WW domain-containing protein); WR25_15301 (Uncharacterized protein); WR25_13454 (Uncharacterized protein); WR25_25078 (Uncharacterized protein); WR25_17364 (Uncharacterized protein); WR25_19948 (Uncharacterized protein); WR25_11074 (Uncharacterized protein); WR25_14606 (Uncharacterized protein)
WW domain binding, and Alternative mRNA splicing, via spliceosome: WR25_17385 (Uncharacterized protein); WR25_20873 (WW domain-containing protein); WR25_22502 (WW domain-containing protein); WR25_25078 (Uncharacterized protein); WR25_17364 (Uncharacterized protein)
Nuclear hormone receptor-like domain superfamily, and Cytosolic fatty-acid binding: WR25_13062 (NR LBD domain-containing protein); WR25_09513 (NR LBD domain-containing protein); WR25_24483 (ABC transporter domain-containing protein); WR25_26109 (TAZ-type domain-containing protein); WR25_01854 (NR LBD domain-containing protein); WR25_14735 (Uncharacterized protein); WR25_00690 (Uncharacterized protein); WR25_13969 (Uncharacterized protein); WR25_21450 (FABP domain-containing protein); WR25_02923 (Uncharacterized protein); WR25_26911 (Nuclear receptor domain-containing protein); WR25_22394 (Uncharacterized protein); WR25_11516 (Nuclear receptor domain-containing protein); WR25_15922 (FABP domain-containing protein); WR25_23779 (FABP domain-containing protein); WR25_18789 (NR LBD domain-containing protein); WR25_20566 (Uncharacterized protein); WR25_16540 (Uncharacterized protein); WR25_24041 (Uncharacterized protein); WR25_13501 (NR LBD domain-containing protein); WR25_16426 (NR LBD domain-containing protein); WR25_22520 (Nuclear receptor domain-containing protein); WR25_25017 (Uncharacterized protein); WR25_25014 (Uncharacterized protein); WR25_15190 (Uncharacterized protein); WR25_06701 (Nuclear receptor domain-containing protein); WR25_04236 (Uncharacterized protein); WR25_04235 (Uncharacterized protein); WR25_25106 (Uncharacterized protein); WR25_06530 (Uncharacterized protein); WR25_03056 (Uncharacterized protein); WR25_14311 (FABP domain-containing protein); WR25_14334 (FLYWCH-type domain-containing protein); WR25_18922 (Lipocln_cytosolic_FA-bd_dom domain-containing protein); WR25_19460 (NR LBD domain-containing protein); WR25_06526 (Uncharacterized protein); WR25_24796 (NR LBD domain-containing protein); WR25_14083 (Uncharacterized protein); WR25_11652 (Uncharacterized protein); WR25_17419 (NR LBD domain-containing protein); WR25_09564 (NR LBD domain-containing protein); WR25_03204 (Uncharacterized protein); WR25_24925 (Uncharacterized protein); WR25_16617 (Uncharacterized protein); WR25_04183 (ABC transporter domain-containing protein); WR25_10013 (Uncharacterized protein); WR25_11498 (Uncharacterized protein); WR25_26997 (FABP domain-containing protein); WR25_16768 (Nuclear receptor domain-containing protein); WR25_21984 (Uncharacterized protein); WR25_16879 (Uncharacterized protein); WR25_15048 (NR LBD domain-containing protein); WR25_08263 (Uncharacterized protein); WR25_08537 (Uncharacterized protein); WR25_14655 (Uncharacterized protein); WR25_21033 (Uncharacterized protein); WR25_19096 (Nuclear receptor domain-containing protein); WR25_10860 (Uncharacterized protein); WR25_08940 (Uncharacterized protein)
Nuclear hormone receptor, ligand-binding domain, and Intracellular lipid binding protein: WR25_13062 (NR LBD domain-containing protein); WR25_09513 (NR LBD domain-containing protein); WR25_24483 (ABC transporter domain-containing protein); WR25_26109 (TAZ-type domain-containing protein); WR25_01854 (NR LBD domain-containing protein); WR25_14735 (Uncharacterized protein); WR25_00690 (Uncharacterized protein); WR25_13969 (Uncharacterized protein); WR25_21450 (FABP domain-containing protein); WR25_02923 (Uncharacterized protein); WR25_26911 (Nuclear receptor domain-containing protein); WR25_11516 (Nuclear receptor domain-containing protein); WR25_15922 (FABP domain-containing protein); WR25_23779 (FABP domain-containing protein); WR25_18789 (NR LBD domain-containing protein); WR25_20566 (Uncharacterized protein); WR25_16540 (Uncharacterized protein); WR25_24041 (Uncharacterized protein); WR25_13501 (NR LBD domain-containing protein); WR25_16426 (NR LBD domain-containing protein); WR25_25017 (Uncharacterized protein); WR25_25014 (Uncharacterized protein); WR25_06701 (Nuclear receptor domain-containing protein); WR25_04236 (Uncharacterized protein); WR25_04235 (Uncharacterized protein); WR25_25106 (Uncharacterized protein); WR25_06530 (Uncharacterized protein); WR25_03056 (Uncharacterized protein); WR25_14334 (FLYWCH-type domain-containing protein); WR25_19460 (NR LBD domain-containing protein); WR25_24796 (NR LBD domain-containing protein); WR25_14083 (Uncharacterized protein); WR25_11652 (Uncharacterized protein); WR25_17419 (NR LBD domain-containing protein); WR25_09564 (NR LBD domain-containing protein); WR25_03204 (Uncharacterized protein); WR25_24925 (Uncharacterized protein); WR25_16617 (Uncharacterized protein); WR25_04183 (ABC transporter domain-containing protein); WR25_10013 (Uncharacterized protein); WR25_11498 (Uncharacterized protein); WR25_26997 (FABP domain-containing protein); WR25_16768 (Nuclear receptor domain-containing protein); WR25_21984 (Uncharacterized protein); WR25_16879 (Uncharacterized protein); WR25_15048 (NR LBD domain-containing protein); WR25_08263 (Uncharacterized protein); WR25_08537 (Uncharacterized protein); WR25_14655 (Uncharacterized protein); WR25_21033 (Uncharacterized protein); WR25_19096 (Nuclear receptor domain-containing protein); WR25_10860 (Uncharacterized protein); WR25_08940 (Uncharacterized protein)
